Organism: Anaerocolumna sedimenticola. Proteins placed by automatic annotation (unreviewed entries).

Sub-pathway: 2-dehydro-3-deoxy-D-gluconate from pectin
Step 4 of 5: 5-dehydro-4-deoxy-D-glucuronate isomerase (EC 5.3.1.17). Genes: kduI (Ana3638_13235, A0A6P1TQB9)
  5-dehydro-4-deoxy-D-glucuronate = 3-deoxy-D-glycero-2,5-hexodiulosonate [RHEA:23896]

Pathway: pectin degradation (glycan metabolism) in Anaerocolumna sedimenticola.
